Alanine, aspartate and glutamate metabolism - Macrococcus equi
KEGG pathway maeq00250
Organism: Macrococcus equi (Prokaryotes > Bacteria > Bacilli > Macrococcus)
Genes are placed on KEGG's reference pathway by orthology. The organism may not use every step.
Only part of this genome's gene assignments is listed here.
Class: Metabolism > Amino acid metabolism

Reactions:
  Succinate semialdehyde => Succinate. Succinate semialdehyde + NAD+ + H2O <=> Succinate + NADH + H+ (R00713, EC 1.2.1.16). Catalysed by succinate-semialdehyde dehydrogenase / glutarate-semialdehyde dehydrogenase: ACMGE4_09985.
  Succinate semialdehyde => Succinate. Succinate semialdehyde + NADP+ + H2O <=> Succinate + NADPH + H+ (R00714, EC 1.2.1.16, 1.2.1.79). Catalysed by succinate-semialdehyde dehydrogenase / glutarate-semialdehyde dehydrogenase: ACMGE4_09985.
  L-Glutamate => L-Glutamine. ATP + L-Glutamate + Ammonia <=> ADP + Orthophosphate + L-Glutamine (R00253, EC 6.3.1.2). Catalysed by glutamine synthetase: glnA (ACMGE4_05145).
  L-Glutamine => Ammonia + L-Glutamate. L-Glutamine + H2O <=> L-Glutamate + Ammonia (R00256, EC 3.5.1.2, 6.3.5.5). Catalysed by carbamoyl-phosphate synthase large subunit: carB (ACMGE4_06175); carbamoyl-phosphate synthase small subunit: carA (ACMGE4_06180); phosphoribosylformylglycinamidine synthase subunit PurQ / glutaminase: purQ (ACMGE4_06645).
  L-Glutamine => Carbamoyl phosphate. 2 ATP + L-Glutamine + HCO3- + H2O <=> 2 ADP + Orthophosphate + L-Glutamate + Carbamoyl phosphate (R00575, EC 6.3.5.5). Catalysed by carbamoyl-phosphate synthase large subunit: carB; carbamoyl-phosphate synthase small subunit: carA.
  L-Glutamine => D-Glucosamine 6-phosphate. L-Glutamine + D-Fructose 6-phosphate <=> L-Glutamate + D-Glucosamine 6-phosphate (R00768, EC 2.6.1.16). Catalysed by glutamine---fructose-6-phosphate transaminase (isomerizing): glmS (ACMGE4_08870).
  L-Glutamine => 5-Phosphoribosylamine. 5-Phosphoribosylamine + Diphosphate + L-Glutamate <=> L-Glutamine + 5-Phospho-alpha-D-ribose 1-diphosphate + H2O (R01072, EC 2.4.2.14). Catalysed by amidophosphoribosyltransferase: purF (ACMGE4_06635).
  Pyruvate => L-Alanine. L-Alanine + NAD+ + H2O <=> Pyruvate + Ammonia + NADH + H+ (R00396, EC 1.4.1.1). Catalysed by alanine dehydrogenase: ald (ACMGE4_02785).
  L-Aspartate <=> Oxaloacetate. L-Aspartate + 2-Oxoglutarate <=> Oxaloacetate + L-Glutamate (R00355, EC 2.6.1.1). Catalysed by aspartate aminotransferase: ACMGE4_04405.
  N6-(1,2-Dicarboxyethyl)-AMP => Fumarate. N6-(1,2-Dicarboxyethyl)-AMP <=> Fumarate + AMP (R01083, EC 4.3.2.2). Catalysed by adenylosuccinate lyase: purB (ACMGE4_01085).
  N-(L-Arginino)succinate => Fumarate. N-(L-Arginino)succinate <=> Fumarate + L-Arginine (R01086, EC 4.3.2.1). Catalysed by argininosuccinate lyase: argH (ACMGE4_07165).
